Menaquinone biosynthesis in Halarchaeum grantii

Class: Quinol/quinone metabolism. Proteins placed by automatic annotation (unreviewed entries).

Sub-pathway: menaquinol from 1,4-dihydroxy-2-naphthoate
Step 1 of 2: 1,4-dihydroxy-2-naphthoate polyprenyltransferase (EC 2.5.1.74). Genes: menA (GCM10009037_02440, A0A830ERK6)
  an all-trans-polyprenyl diphosphate + 1,4-dihydroxy-2-naphthoate + H(+) = a 2-demethylmenaquinol + CO2 + diphosphate [RHEA:26478]

Not placed at a step:
Member: o-succinylbenzoate synthase (EC 4.2.1.113). Genes: menC (GCM10009037_02450, A0A830ERD3)
  (1R,6R)-6-hydroxy-2-succinyl-cyclohexa-2,4-diene-1-carboxylate = 2-succinylbenzoate + H2O [RHEA:10196]
Member: 2-succinyl-5-enolpyruvyl-6-hydroxy-3-cyclohexene-1-carboxylic-acid synthase (EC 2.2.1.9). Genes: menD (GCM10009037_01590, A0A830F8L8)
  isochorismate + 2-oxoglutarate + H(+) = 5-enolpyruvoyl-6-hydroxy-2-succinyl-cyclohex-3-ene-1-carboxylate + CO2 [RHEA:25593]
Member: 1,4-dihydroxy-2-naphthoyl-CoA synthase (EC 4.1.3.36). Genes: menB (GCM10009037_01610, A0A830F5S0)
  2-succinylbenzoyl-CoA + H(+) = 1,4-dihydroxy-2-naphthoyl-CoA + H2O [RHEA:26562]
